Carbon metabolism in Zygosaccharomyces rouxii (part 1 of 2)
Subsystem of ecModel (Yeast-Species-GEMs, ec_Zygosaccharomyces_rouxii_GEM), a genome-scale metabolic model of Zygosaccharomyces rouxii. It holds 216 reactions and 89 genes.

reaction | equation | compartment | EC | gene rule | PMID
r_0312: cysteine synthase | hydrogen sulfide + O-acetyl-L-serine -> acetate + H+ + L-cysteine | cytoplasm | 2.5.1.47, 2.5.1.49 | C5E1M5_ZYGRC | -
arm_r_0112: acetyl-CoA synthetase (arm) | acetate + ATP + CoA -> pmet_r_0112 | cytoplasm | - | C5DSJ7_ZYGRC or C5DYN3_ZYGRC | -
r_0112No1: acetyl-CoA synthetase (No1) | pmet_r_0112 + 4.1708e-06 prot_C5DSJ7 -> acetyl-CoA + AMP + diphosphate | cytoplasm | - | C5DSJ7_ZYGRC | -
r_0103: acetyl-CoA C-acetyltransferase | 2 acetyl-CoA -> acetoacetyl-CoA + CoA | cytoplasm | 2.3.1.9 | C5DPE5_ZYGRC | -
r_0103_REV: acetyl-CoA C-acetyltransferase (reversible) | acetoacetyl-CoA + CoA -> 2 acetyl-CoA | cytoplasm | 2.3.1.9 | C5DPE5_ZYGRC | -
r_0716: malate synthase | acetyl-CoA + glyoxylate + H2O -> (S)-malate + CoA + H+ | cytoplasm | 2.3.3.9 | C5DSE8_ZYGRC | -
r_0452_REV: fumarase, cytoplasmic (reversible) | (S)-malate -> fumarate + H2O | cytoplasm | 4.2.1.2 | C5DTE8_ZYGRC | -
r_0452: fumarase, cytoplasmic | fumarate + H2O -> (S)-malate | cytoplasm | 4.2.1.2 | C5DTE8_ZYGRC | -
r_0714No1: malate dehydrogenase, cytoplasmic (No1) | (S)-malate + NAD + 1.5432e-05 prot_C5DSS7 -> H+ + NADH + oxaloacetate | cytoplasm | - | C5DSS7_ZYGRC | -
r_0884: phosphoenolpyruvate carboxykinase | ATP + oxaloacetate -> ADP + CO2 + phosphoenolpyruvate | cytoplasm | 4.1.1.49 | C5DSF5_ZYGRC | -
r_0366_REV: enolase (reversible) | H2O + phosphoenolpyruvate -> 2-phospho-D-glyceric acid | cytoplasm | 4.2.1.11 | C5DTW4_ZYGRC | -
r_0366: enolase | 2-phospho-D-glyceric acid -> H2O + phosphoenolpyruvate | cytoplasm | 4.2.1.11 | C5DTW4_ZYGRC | -
r_0962No1: pyruvate kinase (No1) | ADP + H+ + phosphoenolpyruvate + 1.1973e-06 prot_C5DV84 -> ATP + pyruvate | cytoplasm | - | C5DV84_ZYGRC | -
r_0958No1: pyruvate carboxylase (No1) | ATP + bicarbonate + pyruvate + 4.6296e-06 prot_C5DT23 -> ADP + H+ + oxaloacetate + phosphate | cytoplasm | - | ZYRO0C04818g | -
arm_r_0216_REV: aspartate transaminase (reversible) (arm) | L-glutamate + oxaloacetate -> pmet_r_0216_REV | cytoplasm | - | C5DRL3_ZYGRC or C5DZC7_ZYGRC | -
r_0216_REVNo1: aspartate transaminase (reversible) (No1) | 4.8393e-07 prot_C5DRL3 + pmet_r_0216_REV -> 2-oxoglutarate + L-aspartate | cytoplasm | - | C5DRL3_ZYGRC | -
arm_r_0216: aspartate transaminase (arm) | 2-oxoglutarate + L-aspartate -> pmet_r_0216 | cytoplasm | - | C5DRL3_ZYGRC or C5DZC7_ZYGRC | -
r_0216No1: aspartate transaminase (No1) | pmet_r_0216 + 8.6266e-07 prot_C5DRL3 -> L-glutamate + oxaloacetate | cytoplasm | - | C5DRL3_ZYGRC | -
r_0918No1: phosphoserine transaminase (No1) | 3-phospho-hydroxypyruvate + L-glutamate + 1.225e-05 prot_C5DWG5 -> 2-oxoglutarate + 3-phospho-serine | cytoplasm | - | C5DWG5_ZYGRC | -
r_0681No1: L-erythro-4-hydroxyglutamate:2-oxoglutarate aminotransferase (No1) | 2-oxoglutarate + erythro-4-hydroxy-L-glutamic acid + 8.6266e-07 prot_C5DRL3 -> 4-hydroxy-2-oxoglutarate + L-glutamate | cytoplasm | - | C5DRL3_ZYGRC | -
r_0917: phosphoserine phosphatase (L-serine) | 3-phospho-serine + H2O -> L-serine + phosphate | cytoplasm | 3.1.3.3 | C5DX25_ZYGRC | -
r_0689: L-serine deaminase | L-serine -> ammonium + pyruvate | cytoplasm | 4.3.1.17, 4.3.1.19 | C5DZ64_ZYGRC or ZYRO0F15774g | -
arm_r_0502: glycine hydroxymethyltransferase (arm) | L-serine + THF -> pmet_r_0502 | cytoplasm | - | C5DRK3_ZYGRC or C5DX90_ZYGRC | -
r_0502No1: glycine hydroxymethyltransferase (No1) | pmet_r_0502 + 1.8519e-05 prot_C5DRK3 -> 5,10-methylenetetrahydrofolate + H2O + L-glycine | cytoplasm | - | C5DRK3_ZYGRC | -
arm_r_0080: 5,10-methylenetetrahydrofolate reductase (NADPH) (arm) | 5,10-methylenetetrahydrofolate + 2 H+ + NADPH -> pmet_r_0080 | cytoplasm | - | C5E412_ZYGRC or C5DPF1_ZYGRC | -
r_0080No1: 5,10-methylenetetrahydrofolate reductase (NADPH) (No1) | pmet_r_0080 + 1.7361e-06 prot_C5E412 -> 5-methyltetrahydrofolate + NADP(+) | cytoplasm | - | C5E412_ZYGRC | -
r_0466No1: glucose 6-phosphate dehydrogenase (No1) | D-glucose 6-phosphate + NADP(+) + 4.8648e-07 prot_C5DYT8 -> 6-O-phosphono-D-glucono-1,5-lactone + H+ + NADPH | cytoplasm | - | C5DYT8_ZYGRC | -
r_0091: 6-phosphogluconolactonase | 6-O-phosphono-D-glucono-1,5-lactone + H2O -> 6-phospho-D-gluconate + H+ | cytoplasm | 3.1.1.31 | ZYRO0C11484g | -
r_0889No1: phosphogluconate dehydrogenase (No1) | 6-phospho-D-gluconate + NADP(+) + 3.8052e-06 prot_C5DVM4 -> CO2 + D-ribulose 5-phosphate + NADPH | cytoplasm | - | ZYRO0D07876g | -
r_0982: ribose-5-phosphate isomerase | D-ribulose 5-phosphate -> ribose-5-phosphate | cytoplasm | 5.3.1.6 | C5E421_ZYGRC | -
r_0916: phosphoribosylpyrophosphate synthetase | ATP + ribose-5-phosphate -> AMP + H+ + PRPP | cytoplasm | 2.7.6.1 | (C5DS15_ZYGRC and ZYRO0B03322g) or (C5DS15_ZYGRC and C5DQQ9_ZYGRC) or (ZYRO0B03322g and C5DR16_ZYGRC) | -
r_1049: transketolase 1 | D-xylulose 5-phosphate + ribose-5-phosphate -> glyceraldehyde 3-phosphate + sedoheptulose 7-phosphate | cytoplasm | 2.2.1.1 | ZYRO0C16632g | -
r_1049_REV: transketolase 1 (reversible) | glyceraldehyde 3-phosphate + sedoheptulose 7-phosphate -> D-xylulose 5-phosphate + ribose-5-phosphate | cytoplasm | 2.2.1.1 | ZYRO0C16632g | -
r_1050: transketolase 2 | D-erythrose 4-phosphate + D-xylulose 5-phosphate -> D-fructose 6-phosphate + glyceraldehyde 3-phosphate | cytoplasm | 2.2.1.1 | ZYRO0C16632g | -
r_1050_REV: transketolase 2 (reversible) | D-fructose 6-phosphate + glyceraldehyde 3-phosphate -> D-erythrose 4-phosphate + D-xylulose 5-phosphate | cytoplasm | 2.2.1.1 | ZYRO0C16632g | -
r_0990_REVNo1: sedoheptulose 1,7-bisphosphate D-glyceraldehyde-3-phosphate-lyase (reversible) (No1) | D-erythrose 4-phosphate + dihydroxyacetone phosphate + 0.13889 prot_C5E4J1 -> sedoheptulose 1,7-bisphosphate | cytoplasm | - | C5E4J1_ZYGRC | -
r_2126: sedoheptulose bisphosphatase | sedoheptulose 1,7-bisphosphate -> phosphate + sedoheptulose 7-phosphate | cytoplasm | 3.1.3.37 | C5DV40_ZYGRC | -
arm_r_0887: phosphofructokinase (s7p) (arm) | ATP + sedoheptulose 7-phosphate -> pmet_r_0887 | cytoplasm | - | C5DRF9_ZYGRC or C5DVS9_ZYGRC | -
r_0887No1: phosphofructokinase (s7p) (No1) | 7.7809e-07 prot_C5DRF9 + pmet_r_0887 -> ADP + H+ + sedoheptulose 1,7-bisphosphate | cytoplasm | - | C5DRF9_ZYGRC | -
r_0990No1: sedoheptulose 1,7-bisphosphate D-glyceraldehyde-3-phosphate-lyase (No1) | sedoheptulose 1,7-bisphosphate + 0.092593 prot_C5E4J1 -> D-erythrose 4-phosphate + dihydroxyacetone phosphate | cytoplasm | - | C5E4J1_ZYGRC | -
r_1048_REVNo1: transaldolase (reversible) (No1) | D-erythrose 4-phosphate + D-fructose 6-phosphate + 1.213e-05 prot_C5DNZ5 -> glyceraldehyde 3-phosphate + sedoheptulose 7-phosphate | cytoplasm | - | ZYRO0A12914g | -
r_0486No1: glyceraldehyde-3-phosphate dehydrogenase (No1) | glyceraldehyde 3-phosphate + NAD + phosphate + 9.5785e-06 prot_C5E0E4 -> 1,3-bisphospho-D-glycerate + H+ + NADH | cytoplasm | - | C5E0E4_ZYGRC | -
r_0356No1: diphosphoglyceromutase (No1) | 1,3-bisphospho-D-glycerate + 5.2411e-07 prot_C5DTS1 -> 2,3-bisphospho-D-glyceric acid + H+ | cytoplasm | - | C5DTS1_ZYGRC | -
r_0356_REVNo1: diphosphoglyceromutase (reversible) (No1) | 2,3-bisphospho-D-glyceric acid + H+ + 5.2411e-07 prot_C5DTS1 -> 1,3-bisphospho-D-glycerate | cytoplasm | - | C5DTS1_ZYGRC | -
r_0892No1: phosphoglycerate kinase (No1) | 1,3-bisphospho-D-glycerate + ADP + 2.8842e-07 prot_C5E496 -> 3-phosphonato-D-glycerate(3-) + ATP | cytoplasm | - | C5E496_ZYGRC | -
r_0891No1: phosphoglycerate dehydrogenase (No1) | 3-phosphonato-D-glycerate(3-) + NAD + 2.3304e-08 prot_C5DTI9 -> 3-phospho-hydroxypyruvate + H+ + NADH | cytoplasm | - | C5DTI9_ZYGRC | -
arm_r_0893: phosphoglycerate mutase (arm) | 3-phosphonato-D-glycerate(3-) -> pmet_r_0893 | cytoplasm | - | ZYRO0A05896g or C5DTS1_ZYGRC | -
r_0893No1: phosphoglycerate mutase (No1) | pmet_r_0893 + 5.2411e-07 prot_C5DPT2 -> 2-phospho-D-glyceric acid | cytoplasm | - | ZYRO0A05896g | -
arm_r_0893_REV: phosphoglycerate mutase (reversible) (arm) | 2-phospho-D-glyceric acid -> pmet_r_0893_REV | cytoplasm | - | ZYRO0A05896g or C5DTS1_ZYGRC | -
r_0893_REVNo1: phosphoglycerate mutase (reversible) (No1) | 5.2411e-07 prot_C5DPT2 + pmet_r_0893_REV -> 3-phosphonato-D-glycerate(3-) | cytoplasm | - | ZYRO0A05896g | -
r_0892_REVNo1: phosphoglycerate kinase (reversible) (No1) | 3-phosphonato-D-glycerate(3-) + ATP + 7.8468e-07 prot_C5E496 -> 1,3-bisphospho-D-glycerate + ADP | cytoplasm | - | C5E496_ZYGRC | -
r_0486_REVNo1: glyceraldehyde-3-phosphate dehydrogenase (reversible) (No1) | 1,3-bisphospho-D-glycerate + H+ + NADH + 3.7742e-06 prot_C5E0E4 -> glyceraldehyde 3-phosphate + NAD + phosphate | cytoplasm | - | C5E0E4_ZYGRC | -
r_1048No1: transaldolase (No1) | glyceraldehyde 3-phosphate + sedoheptulose 7-phosphate + 1.213e-05 prot_C5DNZ5 -> D-erythrose 4-phosphate + D-fructose 6-phosphate | cytoplasm | - | ZYRO0A12914g | -
arm_r_0886: phosphofructokinase (arm) | ATP + D-fructose 6-phosphate -> pmet_r_0886 | cytoplasm | - | C5DRF9_ZYGRC or C5DVS9_ZYGRC | -
r_0886No1: phosphofructokinase (No1) | pmet_r_0886 + 7.7809e-07 prot_C5DRF9 -> ADP + D-fructose 1,6-bisphosphate + H+ | cytoplasm | - | C5DRF9_ZYGRC | -
r_0449: fructose-bisphosphatase | D-fructose 1,6-bisphosphate + H2O -> D-fructose 6-phosphate + phosphate | cytoplasm | 3.1.3.11 | C5DRC2_ZYGRC | -
r_0467_REVNo1: glucose-6-phosphate isomerase (reversible) (No1) | D-fructose 6-phosphate + 4.2735e-07 prot_C5DP01 -> D-glucose 6-phosphate | cytoplasm | - | C5DP01_ZYGRC | -
r_0467No1: glucose-6-phosphate isomerase (No1) | D-glucose 6-phosphate + 2.7778e-07 prot_C5DP01 -> D-fructose 6-phosphate | cytoplasm | - | C5DP01_ZYGRC | -
r_0450No1: fructose-bisphosphate aldolase (No1) | D-fructose 1,6-bisphosphate + 4.3066e-06 prot_C5E4J1 -> dihydroxyacetone phosphate + glyceraldehyde 3-phosphate | cytoplasm | - | C5E4J1_ZYGRC | -
r_1054No1: triose-phosphate isomerase (No1) | dihydroxyacetone phosphate + 5.5556e-07 prot_C5E0G0 -> glyceraldehyde 3-phosphate | cytoplasm | - | C5E0G0_ZYGRC | -
r_0450_REVNo1: fructose-bisphosphate aldolase (reversible) (No1) | dihydroxyacetone phosphate + glyceraldehyde 3-phosphate + 0.13889 prot_C5E4J1 -> D-fructose 1,6-bisphosphate | cytoplasm | - | C5E4J1_ZYGRC | -
r_1054_REVNo1: triose-phosphate isomerase (reversible) (No1) | glyceraldehyde 3-phosphate + 1.6633e-08 prot_C5E0G0 -> dihydroxyacetone phosphate | cytoplasm | - | C5E0G0_ZYGRC | -
r_0322_REVNo1: D-fructose 1-phosphate D-glyceraldehyde-3-phosphate-lyase (reversible) (No1) | D-glyceraldehyde + dihydroxyacetone phosphate + 0.13889 prot_C5E4J1 -> D-fructose 1-phosphate | cytoplasm | - | C5E4J1_ZYGRC | -
r_0322No1: D-fructose 1-phosphate D-glyceraldehyde-3-phosphate-lyase (No1) | D-fructose 1-phosphate + 4.5687e-05 prot_C5E4J1 -> D-glyceraldehyde + dihydroxyacetone phosphate | cytoplasm | - | C5E4J1_ZYGRC | -
r_0886No2: phosphofructokinase (No2) | pmet_r_0886 + 7.7809e-07 prot_C5DVS9 -> ADP + D-fructose 1,6-bisphosphate + H+ | cytoplasm | - | C5DVS9_ZYGRC | -
r_0893_REVNo2: phosphoglycerate mutase (reversible) (No2) | 5.2411e-07 prot_C5DTS1 + pmet_r_0893_REV -> 3-phosphonato-D-glycerate(3-) | cytoplasm | - | C5DTS1_ZYGRC | -
r_0893No2: phosphoglycerate mutase (No2) | 5.2411e-07 prot_C5DTS1 + pmet_r_0893 -> 2-phospho-D-glyceric acid | cytoplasm | - | C5DTS1_ZYGRC | -
r_0887No2: phosphofructokinase (s7p) (No2) | 7.7809e-07 prot_C5DVS9 + pmet_r_0887 -> ADP + H+ + sedoheptulose 1,7-bisphosphate | cytoplasm | - | C5DVS9_ZYGRC | -
r_0984_REVNo1: ribulose 5-phosphate 3-epimerase (reversible) (No1) | D-xylulose 5-phosphate + 2.1368e-07 prot_C5DV34 -> D-ribulose 5-phosphate | cytoplasm | - | C5DV34_ZYGRC | -
r_0984No1: ribulose 5-phosphate 3-epimerase (No1) | D-ribulose 5-phosphate + 2.1368e-07 prot_C5DV34 -> D-xylulose 5-phosphate | cytoplasm | - | C5DV34_ZYGRC | -
r_0982_REV: ribose-5-phosphate isomerase (reversible) | ribose-5-phosphate -> D-ribulose 5-phosphate | cytoplasm | 5.3.1.6 | C5E421_ZYGRC | -
arm_r_0659: isocitrate dehydrogenase (NADP) (arm) | isocitrate + NADP(+) -> pmet_r_0659 | cytoplasm | - | ZYRO0E05016g or C5DRZ2_ZYGRC | -
r_0659No1: isocitrate dehydrogenase (NADP) (No1) | pmet_r_0659 + 4.7646e-06 prot_C5E4D4 -> 2-oxoglutarate + CO2 + NADPH | cytoplasm | - | ZYRO0E05016g | -
r_0659No2: isocitrate dehydrogenase (NADP) (No2) | pmet_r_0659 + 4.7646e-06 prot_C5DRZ2 -> 2-oxoglutarate + CO2 + NADPH | cytoplasm | - | C5DRZ2_ZYGRC | -
r_0080No2: 5,10-methylenetetrahydrofolate reductase (NADPH) (No2) | pmet_r_0080 + 1.7361e-06 prot_C5DPF1 -> 5-methyltetrahydrofolate + NADP(+) | cytoplasm | - | C5DPF1_ZYGRC | -
arm_r_0502_REV: glycine hydroxymethyltransferase (reversible) (arm) | 5,10-methylenetetrahydrofolate + H2O + L-glycine -> pmet_r_0502_REV | cytoplasm | - | C5DRK3_ZYGRC or C5DX90_ZYGRC | -
r_0502_REVNo1: glycine hydroxymethyltransferase (reversible) (No1) | 1.7581e-05 prot_C5DRK3 + pmet_r_0502_REV -> L-serine + THF | cytoplasm | - | C5DRK3_ZYGRC | -
r_0502_REVNo2: glycine hydroxymethyltransferase (reversible) (No2) | 1.7581e-05 prot_C5DX90 + pmet_r_0502_REV -> L-serine + THF | cytoplasm | - | C5DX90_ZYGRC | -
r_0502No2: glycine hydroxymethyltransferase (No2) | pmet_r_0502 + 1.8519e-05 prot_C5DX90 -> 5,10-methylenetetrahydrofolate + H2O + L-glycine | cytoplasm | - | C5DX90_ZYGRC | -
r_0714_REVNo1: malate dehydrogenase, cytoplasmic (reversible) (No1) | H+ + NADH + oxaloacetate + 6.101e-08 prot_C5DSS7 -> (S)-malate + NAD | cytoplasm | - | C5DSS7_ZYGRC | -
r_0216No2: aspartate transaminase (No2) | pmet_r_0216 + 8.6266e-07 prot_C5DZC7 -> L-glutamate + oxaloacetate | cytoplasm | - | C5DZC7_ZYGRC | -
r_0216_REVNo2: aspartate transaminase (reversible) (No2) | 4.8393e-07 prot_C5DZC7 + pmet_r_0216_REV -> 2-oxoglutarate + L-aspartate | cytoplasm | - | C5DZC7_ZYGRC | -
r_0112No2: acetyl-CoA synthetase (No2) | pmet_r_0112 + 4.1708e-06 prot_C5DYN3 -> acetyl-CoA + AMP + diphosphate | cytoplasm | - | C5DYN3_ZYGRC | -
r_0354: dihydroxyacetone kinase | ATP + glycerone -> ADP + dihydroxyacetone phosphate + H+ | cytoplasm | 2.7.1.28, 2.7.1.29 | C5DS74_ZYGRC | -
r_0692: L-threonine deaminase | L-threonine -> 2-oxobutanoate + ammonium | cytoplasm | 4.3.1.17, 4.3.1.19 | C5DZ64_ZYGRC or ZYRO0F15774g | -
r_0717: malate synthase | acetyl-CoA + glyoxylate + H2O -> (S)-malate + CoA + H+ | peroxisome | 2.3.3.9 | C5DSE8_ZYGRC | -
r_0715: malate dehydrogenase, peroxisomal | (S)-malate + NAD -> H+ + NADH + oxaloacetate | peroxisome | 1.1.1.37 | C5DQ43_ZYGRC | -
r_0301: citrate synthase, peroxisomal | acetyl-CoA + H2O + oxaloacetate -> citrate + CoA + H+ | peroxisome | 2.3.3.16 | C5E4A5_ZYGRC | -
r_0715_REV: malate dehydrogenase, peroxisomal (reversible) | H+ + NADH + oxaloacetate -> (S)-malate + NAD | peroxisome | 1.1.1.37 | C5DQ43_ZYGRC | -
r_0218_REVNo1: aspartate transaminase (reversible) (No1) | L-glutamate [peroxisome] + oxaloacetate [peroxisome] + 4.8393e-07 prot_C5DRL3 [cytoplasm] -> 2-oxoglutarate [peroxisome] + L-aspartate [peroxisome] | several | - | C5DRL3_ZYGRC | -
r_0218No1: aspartate transaminase (No1) | 2-oxoglutarate [peroxisome] + L-aspartate [peroxisome] + 8.6266e-07 prot_C5DRL3 [cytoplasm] -> L-glutamate [peroxisome] + oxaloacetate [peroxisome] | several | - | C5DRL3_ZYGRC | -
r_1065No1: tyrosine transaminase (No1) | 3-(4-hydroxyphenyl)pyruvate [peroxisome] + L-glutamate [peroxisome] + 1.9841e-05 prot_C5DRL3 [cytoplasm] -> 2-oxoglutarate [peroxisome] + L-tyrosine [peroxisome] | several | - | C5DRL3_ZYGRC | -
r_0683No1: L-erythro-4-hydroxyglutamate:2-oxoglutarate aminotransferase (No1) | 2-oxoglutarate [peroxisome] + erythro-4-hydroxy-L-glutamic acid [peroxisome] + 8.6266e-07 prot_C5DRL3 [cytoplasm] -> 4-hydroxy-2-oxoglutarate [peroxisome] + L-glutamate [peroxisome] | several | - | C5DRL3_ZYGRC | -
r_0734: methylisocitrate lyase | (2S,3R)-3-hydroxybutane-1,2,3-tricarboxylic acid -> pyruvate + succinate | mitochondrion | 4.1.3.30 | C5DXF8_ZYGRC | -
r_0674_REV: L-alanine transaminase (reversible) | L-glutamate + pyruvate -> 2-oxoglutarate + L-alanine | mitochondrion | 2.6.1.2 | ZYRO0C01628g | -
r_0674: L-alanine transaminase | 2-oxoglutarate + L-alanine -> L-glutamate + pyruvate | mitochondrion | 2.6.1.2 | ZYRO0C01628g | -
r_0217No1: aspartate transaminase (No1) | L-glutamate [mitochondrion] + oxaloacetate [mitochondrion] + 4.8393e-07 prot_C5DZC7 [cytoplasm] -> 2-oxoglutarate [mitochondrion] + L-aspartate [mitochondrion] | several | - | C5DZC7_ZYGRC | -
r_0682No1: L-erythro-4-hydroxyglutamate:2-oxoglutarate aminotransferase (No1) | 2-oxoglutarate [mitochondrion] + erythro-4-hydroxy-L-glutamic acid [mitochondrion] + 8.6266e-07 prot_C5DZC7 [cytoplasm] -> 4-hydroxy-2-oxoglutarate [mitochondrion] + L-glutamate [mitochondrion] | several | - | C5DZC7_ZYGRC | -
r_0832No1: oxoglutarate dehydrogenase (lipoamide) (No1) | 2-oxoglutarate [mitochondrion] + H+ [mitochondrion] + lipoamide [mitochondrion] + 4.2801e-07 prot_C5DXA8 [cytoplasm] + 4.2801e-07 prot_C5DP90 [cytoplasm] + 4.2801e-07 prot_C5DY60 [cytoplasm] -> CO2 [mitochondrion] + S(8)-succinyldihydrolipoamide [mitochondrion] | several | - | C5DY60_ZYGRC and C5DXA8_ZYGRC and C5DP90_ZYGRC | -
r_0831No1: oxoglutarate dehydrogenase (dihydrolipoamide S-succinyltransferase) (No1) | CoA [mitochondrion] + S(8)-succinyldihydrolipoamide [mitochondrion] + 3.0899e-07 prot_C5DXA8 [cytoplasm] + 3.0899e-07 prot_C5DP90 [cytoplasm] + 3.0899e-07 prot_C5DY60 [cytoplasm] -> dihydrolipoamide [mitochondrion] + succinyl-CoA [mitochondrion] | several | - | C5DY60_ZYGRC and C5DXA8_ZYGRC and C5DP90_ZYGRC | -
arm_r_0505: glycine-cleavage complex (lipoamide) (arm) | dihydrolipoamide + NAD -> pmet_r_0505 | mitochondrion | - | (C5DSK7_ZYGRC and C5DPI0_ZYGRC and C5DXA8_ZYGRC and C5E4R6_ZYGRC) or (C5DY60_ZYGRC and C5DXA8_ZYGRC and C5DP90_ZYGRC) | -
r_0505No1: glycine-cleavage complex (lipoamide) (No1) | 3.0899e-07 prot_C5DPI0 [cytoplasm] + 3.0899e-07 prot_C5DSK7 [cytoplasm] + 3.0899e-07 prot_C5DXA8 [cytoplasm] + 3.0899e-07 prot_C5E4R6 [cytoplasm] + pmet_r_0505 [mitochondrion] -> H+ [mitochondrion] + lipoamide [mitochondrion] + NADH [mitochondrion] | several | - | C5DSK7_ZYGRC and C5DPI0_ZYGRC and C5DXA8_ZYGRC and C5E4R6_ZYGRC | -
r_0504No1: glycine-cleavage complex (lipoamide) (No1) | H+ [mitochondrion] + L-glycine [mitochondrion] + lipoamide [mitochondrion] + 4.2801e-07 prot_C5DPI0 [cytoplasm] + 4.2801e-07 prot_C5DSK7 [cytoplasm] + 4.2801e-07 prot_C5DXA8 [cytoplasm] + 4.2801e-07 prot_C5E4R6 [cytoplasm] -> CO2 [mitochondrion] + S(8)-aminomethyldihydrolipoamide [mitochondrion] | several | - | C5DSK7_ZYGRC and C5DPI0_ZYGRC and C5DXA8_ZYGRC and C5E4R6_ZYGRC | -
r_0509No1: glycine-cleavage system (lipoamide) (No1) | S(8)-aminomethyldihydrolipoamide [mitochondrion] + THF [mitochondrion] + 3.0899e-07 prot_C5DPI0 [cytoplasm] + 3.0899e-07 prot_C5DSK7 [cytoplasm] + 3.0899e-07 prot_C5DXA8 [cytoplasm] + 3.0899e-07 prot_C5E4R6 [cytoplasm] -> 5,10-methylenetetrahydrofolate [mitochondrion] + ammonium [mitochondrion] + dihydrolipoamide [mitochondrion] | several | - | C5DSK7_ZYGRC and C5DPI0_ZYGRC and C5DXA8_ZYGRC and C5E4R6_ZYGRC | -
arm_r_0503_REV: glycine hydroxymethyltransferase (reversible) (arm) | 5,10-methylenetetrahydrofolate + H2O + L-glycine -> pmet_r_0503_REV | mitochondrion | - | C5DRK3_ZYGRC or C5DX90_ZYGRC | -
r_0503_REVNo1: glycine hydroxymethyltransferase (reversible) (No1) | 1.7581e-05 prot_C5DRK3 [cytoplasm] + pmet_r_0503_REV [mitochondrion] -> L-serine [mitochondrion] + THF [mitochondrion] | several | - | C5DRK3_ZYGRC | -
arm_r_0503: glycine hydroxymethyltransferase (arm) | L-serine + THF -> pmet_r_0503 | mitochondrion | - | C5DRK3_ZYGRC or C5DX90_ZYGRC | -
r_0503No1: glycine hydroxymethyltransferase (No1) | 1.8519e-05 prot_C5DRK3 [cytoplasm] + pmet_r_0503 [mitochondrion] -> 5,10-methylenetetrahydrofolate [mitochondrion] + H2O [mitochondrion] + L-glycine [mitochondrion] | several | - | C5DRK3_ZYGRC | -
r_0501No1: glycine cleavage system (No1) | L-glycine [mitochondrion] + NAD [mitochondrion] + THF [mitochondrion] + 3.0899e-07 prot_C5DPI0 [cytoplasm] + 3.0899e-07 prot_C5DSK7 [cytoplasm] + 3.0899e-07 prot_C5DXA8 [cytoplasm] + 3.0899e-07 prot_C5E4R6 [cytoplasm] -> 5,10-methylenetetrahydrofolate [mitochondrion] + ammonium [mitochondrion] + CO2 [mitochondrion] + NADH [mitochondrion] | several | - | C5DSK7_ZYGRC and C5DPI0_ZYGRC and C5DXA8_ZYGRC and C5E4R6_ZYGRC | -
r_0506No1: glycine-cleavage complex (lipoylprotein) (No1) | H+ [mitochondrion] + L-glycine [mitochondrion] + lipoylprotein [mitochondrion] + 3.0899e-07 prot_C5DPI0 [cytoplasm] + 3.0899e-07 prot_C5DSK7 [cytoplasm] + 3.0899e-07 prot_C5DXA8 [cytoplasm] + 3.0899e-07 prot_C5E4R6 [cytoplasm] -> CO2 [mitochondrion] + S(8)-aminomethyldihydrolipoylprotein [mitochondrion] | several | - | C5DSK7_ZYGRC and C5DPI0_ZYGRC and C5DXA8_ZYGRC and C5E4R6_ZYGRC | -